Organism: Afipia birgiae 34632
Category: Metabolite Pathway / Metabolic
Propagated by homology from SMP0002122

Reactions among these elements:
1. 2-aminoprop-2-enoate => 2-iminopropanoate
2. 2-iminopropanoate + Water + Hydrogen Ion => Ammonium + Pyruvic acid

Compounds and other labels in the diagram:
2-aminoprop-2-enoate; 2-iminopropanoate; Ammonium; Hydrogen Ion; Hydrogen sulfide; L-Cysteine; Pyruvic acid; Water

Description:
The degradation of cysteine starts with L-cysteine reacting with l-cysteine desulfhydrase resulting in the release of a hydrogen sulfide, a hydrogen ion and a a 2-aminoprop-2-enoate. The latter compound in turn reacts spontaneously to form a 2-iminopropanoate. This compound in turn reacts spontaneously with water and a hydrogen ion resulting in the release of ammonium and pyruvate.

Pathway: L-Cysteine Degradation (SMP0501921)